Organism: Musa acuminata

Inferred computationally, by protein orthology, from the curated rice pathway; names of forms and residue numbers follow that pathway's proteins.

Steps:

1. 4-(2'-carboxyphenyl)-4-oxobutyryl-CoA->coenzyme A+1,4-dihydroxy-2-naphthoate
Inputs: 4-(2'-carboxyphenyl)-4-oxobutyryl-CoA [cytoplasm]
Outputs: CoA-SH [plastid stroma] + 1,4-dihydroxy-2-naphthoate [plastid stroma]
Catalysed by: Ma04_g07830 [plastid stroma]
Where:
  CoA-SH = coenzyme A(4-)
  1,4-dihydroxy-2-naphthoate = 1,4-dihydroxy-2-naphthoic acid

Genes (1): Ma04_g07830

Pathway: Phylloquinone biosynthesis
Plant Reactome R-MAC-1119498; GO: phylloquinone biosynthetic process (GO:0042372)

Parent pathway: Cofactor biosyntheses